One subsystem of Gut microbiome atlas model msp_1284, a genome-scale metabolic model of unclassified Bacteroides (metagenomic species pangenome msp_1284): 8 reactions.
The model file names no subsystems; reactions are grouped by the subsystem or pathway that their identifiers have in BiGG, VMH, KEGG or MetaCyc, so a group may be only a fragment of its pathway.

1. ATP:thiamin pyrophosphotransferase, EC 2.7.4.15, 2.7.6.2
   ATP + TPP <=> ADP + Thiamin triphosphate  (cytosol)

2. ATP:thiamin pyrophosphotransferase, EC 2.7.6.2
   ATP + Thiamin => AMP + TPP  (cytosol)

3. Thiamin hydrolase, EC 3.5.99.2
   H2O + Thiamin => H+ + Toxopyrimidine + 4-Methyl-5--2-hydroxyethyl-thiazole  (cytosol)

4. ATP:4-amino-5-hydroxymethyl-2-methylpyrimidine 5-phosphotransferase, EC 2.7.1.49
   ATP + Toxopyrimidine => ADP + 4-Amino-5-phosphomethyl-2-methylpyrimidine  (cytosol)

5. ATP:4-amino-2-methyl-5-phosphomethylpyrimidine phosphotransferase, EC 2.7.4.7
   ATP + 4-Amino-5-phosphomethyl-2-methylpyrimidine <=> ADP + 4-Amino-2-methyl-5-diphosphomethylpyrimidine  (cytosol)

6. 2-Methyl-4-amino-5-hydroxymethylpyrimidine-diphosphate:4-methyl-5-, EC 2.5.1.3
   H+ + 4-Methyl-5--2-phosphoethyl-thiazole + 4-Amino-2-methyl-5-diphosphomethylpyrimidine <=> PPi + Thiamine phosphate  (cytosol)

7. thiamin phosphatase, extracellular, EC 3.1.3.-, 3.1.3.2
   H2O + Thiamine phosphate => Phosphate + H+ + Thiamin  (cytosol)

8. ATP:4-methyl-5-(2-hydroxyethyl)-thiazole 2-phosphotransferase, EC 2.7.1.50
   ATP + 4-Methyl-5--2-hydroxyethyl-thiazole => ADP + 4-Methyl-5--2-phosphoethyl-thiazole  (cytosol)

Subsystem: Thiamine metabolism